Jasmonic acid biosynthesis

Organism: Ipomoea triloba
Source: Plant Reactome R-ITR-1119332; GO: jasmonic acid biosynthetic process (GO:0009695)

Inferred computationally, by protein orthology, from the curated rice pathway; names of forms and residue numbers follow that pathway's proteins.

Part of: Hormone signaling, transport, and metabolism

Steps in order:

(1) Allene-oxide cyclase
Reaction: 12,13(S)-epoxylinolenate → 12-oxo-cis-10,15-phytodienoate
Takes place in: cytosol
Catalysed by: Homologues of allene oxide cyclase 4 (LOC_OS03G32314.1), allene-oxide cyclase activity (EC 5.3.99.6)
Where:
  12,13(S)-epoxylinolenate = (9Z,13S,15Z)-12,13-epoxyoctadeca-9,11,15-trienoic acid
  12-oxo-cis-10,15-phytodienoate = (15Z)-12-oxophyto-10,15-dienoic acid
  Homologues of allene oxide cyclase 4 (LOC_OS03G32314.1) = any of LOC116019329, LOC116011942
Leads to: step 2

(2) 12-oxophytodienoate reductase
Reaction: NADPH + 12-oxo-cis-10,15-phytodienoate + H+ → NADP+ + 3-oxo-2-(cis-2'-pentenyl)-cyclopentane-1-octanoate
Takes place in: cytosol
Catalysed by: itb13g02150, 12-oxophytodienoate reductase activity (EC 1.3.1.42)
Where:
  3-oxo-2-(cis-2'-pentenyl)-cyclopentane-1-octanoate = 8-[(1R,2R)-3-oxo-2-{(Z)-pent-2-en-1-yl}cyclopentyl]octanoic acid

(3) a phosphatidylcholine+H2O->a 1-acyl-2-lyso-glycerophosphocholine+linolenate
Reaction: PC + H2O → 1-acylglycerophosphocholine + ALA
Takes place in: cytosol
Catalysed by: Homologues of phospholipase A2 (LOC_OS03G50030.1), A2-type glycerophospholipase activity (EC 3.1.1.4)
Where:
  PC = 1,2-diacyl-sn-glycero-3-phosphocholine
  ALA = alpha-linolenic acid
  Homologues of phospholipase A2 (LOC_OS03G50030.1) = any of LOC116031964, LOC116014161
Leads to: step 4

(4) O2+linolenate->13-HPOT
Reaction: ALA + O2 → 13-HPOT
Takes place in: cytosol
Catalysed by: Linoleate 13S-lipoxygenase., linoleate 13S-lipoxygenase activity (EC 1.13.11.12)
Where:
  13-HPOT = (9Z,11E,13S,15Z)-13-hydroperoxyoctadeca-9,11,15-trienoic acid
  Linoleate 13S-lipoxygenase. = any of Homologues of lipoxygenase protein (LOC_OS03G08220.1), itb08g08950
  Homologues of lipoxygenase protein (LOC_OS03G08220.1) = any of LOC115996574, LOC116027957, LOC116009747

Genes (9): LOC115996574, LOC116009747, LOC116011942, LOC116014161, LOC116019329, LOC116027957, LOC116031964, itb08g08950, itb13g02150